[NiFe] hydrogenase maturation in Candidatus Acidianus copahuensis

Class: Protein modification. Proteins placed by automatic annotation (unreviewed entries).

Member. Genes: CM19_12725 (A0A031LL16)
  C-terminal L-cysteinyl-[HypE protein] + carbamoyl phosphate + ATP + H2O = C-terminal S-carboxamide-L-cysteinyl-[HypE protein] + AMP + phosphate + diphosphate + H(+) [RHEA:55636]
